Organism: Avibacterium paragallinarum FARPER-174, genome GCF_003864155.1 (Gammaproteobacteria); 9 of 27 orthologous groups of one pathway present.

- GspE, Type II secretion system/type IV pilus assembly ATPase GspE/PulE/PilB (COG2804): EIA51_RS08730 (WP_035687022.1, 474 aa)
- GspF, Type II secretion system/type IV pilus membrane platform protein GspF/PulF/PilC (COG1459): EIA51_RS08555 (WP_081637525.1, 404 aa)
- GspL, Type II secretion system/type IV pilus alignment protein GspL/PulL/PilM (COG4972): EIA51_RS02545 (WP_035688099.1, 255 aa)
- GspM, Type II secretion system/type IV pilus alignment protein GspM/PulM/PilN (COG3166): EIA51_RS02550 (WP_046097217.1, 170 aa)
- GspO, Type II secretion system/type IV prepilin peptidase GspO/PulO/PilD (COG1989): EIA51_RS08550 (WP_035686962.1, 231 aa)
- ComE, Type II secretion system/DNA uptake membrane channel ComE/HofQ (COG4796): EIA51_RS02565 (WP_035688106.1, 440 aa)
- PulJ, Type II secretion system protein PulJ/XcpW (COG4795): EIA51_RS10050 (WP_035688438.1, 239 aa)
- PilA, Type IV pilus major pilin PilA (COG4969): EIA51_RS08735 (WP_035687024.1, 143 aa)
- PilF, Type IV pilus assembly pilotin PilF, contains TPR repeats (COG3063): EIA51_RS01855 (WP_017805302.1, 180 aa)
Not found in this genome: EpsS (COG6003), FimT (COG4970), GspC (COG3031), GspD (COG1450), GspN (COG6001), GspO (COG2165), GspS (COG6002), PilO (COG3167), FimV (COG3170), PilE (COG4968), PilJ (COG6004), PilT (COG2805), PilV (COG4967), PilW (COG4966), PilX (COG4726), PilY1 (COG3419), PilX2 (COG6006), PilY2 (COG6005)

Pathway or system: Type II secretion/Type IV pili.
